Complex: Predicted complex CELA1-ERF-HELZ
Organism: Homo sapiens
Complex Portal accession: CPX-15710

Components:
1. HELZ (ATP-dependent RNA helicase with zinc finger domain, UniProt P42694)
2. ERF (ETS domain-containing transcription factor ERF, UniProt P50548)
3. CELA1 (Chymotrypsin-like elastase family member 1, UniProt Q9UNI1)

hu.MAP: huMAP3_07576.1
Evidence: machine learning method evidence used in automatic assertion (ECO:0008004)